1,2-propanediol degradation in Clostridium muellerianum

Class: Polyol metabolism. Proteins placed by automatic annotation (unreviewed entries).

Member: phosphate propanoyltransferase (EC 2.3.1.222). Genes: HBE96_22575 (A0A7Y0EKY3), HBE96_14160 (A0A7Y0HPK2)
  propanoyl-CoA + phosphate = propanoyl phosphate + CoA [RHEA:28046]
